Riboflavin metabolism - Bifidobacterium choerinum
KEGG pathway bcho00740
Organism: Bifidobacterium choerinum (Prokaryotes > Bacteria > Actinomycetota > Bifidobacterium)
Projected from a reference pathway through KEGG orthologs, so not all of it need apply to this organism.
Class: Metabolism > Metabolism of cofactors and vitamins

[Reactions]
Riboflavin => FMN. ATP + Riboflavin <=> ADP + FMN (R00549, EC 2.7.1.26). Catalysed by riboflavin kinase / FMN adenylyltransferase: BcFMB_04550.
FMN => FAD. ATP + FMN <=> Diphosphate + FAD (R00161, EC 2.7.7.2). Catalysed by riboflavin kinase / FMN adenylyltransferase: BcFMB_04550.
FMN => Reduced FMN. Reduced FMN + NADP+ <=> FMN + NADPH + H+ (R05706, EC 1.5.1.38). Catalysed by FMN reductase (NADPH): BcFMB_02140.
Dimethylallyl diphosphate => Dimethylallyl phosphate. Dimethylallyl diphosphate + H2O <=> Dimethylallyl phosphate + Orthophosphate (R12896, EC 3.6.1.-). Catalysed by ADP-ribose diphosphatase: BcFMB_07865, BcFMB_07845.
Prenol => Dimethylallyl phosphate. Prenol + ATP <=> Dimethylallyl phosphate + ADP (R12897, EC 2.7.1.-). Catalysed by hydroxyethylthiazole kinase: BcFMB_00310.
